# Metabolism of xenobiotics by cytochrome P450 - Leptonychotes weddellii (Weddell seal)
KEGG pathway lww00980
Organism: Leptonychotes weddellii (Weddell seal) (Eukaryotes > Animals > Mammals > Carnivora)
Genes are placed on KEGG's reference pathway by orthology. The organism may not use every step.
Class: Metabolism > Xenobiotics biodegradation and metabolism

Reactions:
- Naphthalene => (1S,2R)-Naphthalene 1,2-oxide + (1R,2S)-Naphthalene 1,2-oxide. Naphthalene + NADPH + Oxygen + H+ <=> (1R,2S)-Naphthalene 1,2-oxide + NADP+ + H2O (R07000, EC 1.14.14.1, 1.14.14.-). Catalysed by cytochrome P450 family 1 subfamily A1: CYP1A1 (102739666); cytochrome P450 family 1 subfamily A2: 102742108; cytochrome P450 family 2 subfamily E1: CYP2E1 (102726765); cytochrome P450 family 2 subfamily F: 102748797; cytochrome P450 family 2 subfamily S1: 102746929.
- (1R,2S)-Naphthalene 1,2-oxide => (1R)-Hydroxy-(2R)-glutathionyl-1,2-dihydronaphthalene. (1R,2S)-Naphthalene 1,2-oxide + Glutathione <=> (1R)-Hydroxy-(2R)-glutathionyl-1,2-dihydronaphthalene (R07002, EC 2.5.1.18). Catalysed by glutathione S-transferase: GSTO1 (102727644), GSTO2 (102728154), MGST3 (102729366), MGST2 (102732203), 102737431, 102737731, 102739149, 102739441, 102739750, GSTA4 (102740040), MGST1 (102740495), 102740522, 102740820, GSTM3 (102747501), 102747986; prostaglandin-H2 D-isomerase / glutathione transferase: HPGDS (102750153); glutathione S-transferase kappa 1: GSTK1 (102740258); glutathione S-transferase P: 102730785, 102736804.
- (1R,2S)-Naphthalene 1,2-oxide => 1,2-Dihydronaphthalene-1,2-diol. (1R,2S)-Naphthalene 1,2-oxide + H2O <=> 1,2-Dihydronaphthalene-1,2-diol (R07013, EC 3.3.2.9). Catalysed by microsomal epoxide hydrolase: EPHX1 (102745377).
- 1,2-Dihydronaphthalene-1,2-diol => Naphthalene-1,2-diol. 1,2-Dihydronaphthalene-1,2-diol + NADP+ <=> Naphthalene-1,2-diol + NADPH + H+ (R07015, EC 1.3.1.20). Catalysed by dihydrodiol dehydrogenase / D-xylose 1-dehydrogenase (NADP): DHDH (102751176).
- (1S,2R)-Naphthalene 1,2-oxide => (1R)-Glutathionyl-(2R)-hydroxy-1,2-dihydronaphthalene. (1S,2R)-Naphthalene 1,2-oxide + Glutathione <=> (1R)-Glutathionyl-(2R)-hydroxy-1,2-dihydronaphthalene (R07003, EC 2.5.1.18). Catalysed by glutathione S-transferase: GSTO1, GSTO2, MGST3, MGST2, 102737431, 102737731, 102739149, 102739441, 102739750, GSTA4, MGST1, 102740522, 102740820, GSTM3, 102747986; prostaglandin-H2 D-isomerase / glutathione transferase: HPGDS; glutathione S-transferase kappa 1: GSTK1; glutathione S-transferase P: 102730785, 102736804.
- (1S,2R)-Naphthalene 1,2-oxide => (1S)-Hydroxy-(2S)-glutathionyl-1,2-dihydronaphthalene. (1S,2R)-Naphthalene 1,2-oxide + Glutathione <=> (1S)-Hydroxy-(2S)-glutathionyl-1,2-dihydronaphthalene (R07004, EC 2.5.1.18). Catalysed by glutathione S-transferase: GSTO1, GSTO2, MGST3, MGST2, 102737431, 102737731, 102739149, 102739441, 102739750, GSTA4, MGST1, 102740522, 102740820, GSTM3, 102747986; prostaglandin-H2 D-isomerase / glutathione transferase: HPGDS; glutathione S-transferase kappa 1: GSTK1; glutathione S-transferase P: 102730785, 102736804.
- (1S,2R)-Naphthalene 1,2-oxide => 1,2-Dihydronaphthalene-1,2-diol. (1S,2R)-Naphthalene 1,2-oxide + H2O <=> 1,2-Dihydronaphthalene-1,2-diol (R07014, EC 3.3.2.9). Catalysed by microsomal epoxide hydrolase: EPHX1.
- Naphthalene => (1S,2R)-Naphthalene 1,2-oxide + (1R,2S)-Naphthalene 1,2-oxide. Naphthalene + NADPH + Oxygen + H+ <=> (1S,2R)-Naphthalene 1,2-oxide + NADP+ + H2O (R07001, EC 1.14.14.1, 1.14.14.-). Catalysed by cytochrome P450 family 1 subfamily A1: CYP1A1; cytochrome P450 family 1 subfamily A2: 102742108; cytochrome P450 family 2 subfamily E1: CYP2E1; cytochrome P450 family 2 subfamily F: 102748797; cytochrome P450 family 2 subfamily S1: 102746929.
- 1-Nitronaphthalene => 1-Nitronaphthalene-5,6-oxide + 1-Nitronaphthalene-7,8-oxide. 1-Nitronaphthalene + NADPH + Oxygen + H+ <=> 1-Nitronaphthalene-7,8-oxide + NADP+ + H2O (R07021, EC 1.14.14.1, 1.14.14.-). Catalysed by cytochrome P450 family 1 subfamily A1: CYP1A1; cytochrome P450 family 1 subfamily A2: 102742108; cytochrome P450 family 2 subfamily E1: CYP2E1.
- 1-Nitronaphthalene-7,8-oxide => 1-Nitro-7-hydroxy-8-glutathionyl-7,8-dihydronaphthalene. 1-Nitronaphthalene-7,8-oxide + Glutathione <=> 1-Nitro-7-hydroxy-8-glutathionyl-7,8-dihydronaphthalene (R07023, EC 2.5.1.18). Catalysed by glutathione S-transferase: GSTO1, GSTO2, MGST3, MGST2, 102737431, 102737731, 102739149, 102739441, 102739750, GSTA4, MGST1, 102740522, 102740820, GSTM3, 102747986; prostaglandin-H2 D-isomerase / glutathione transferase: HPGDS; glutathione S-transferase kappa 1: GSTK1; glutathione S-transferase P: 102730785, 102736804.
- 1-Nitronaphthalene-7,8-oxide => 1-Nitro-7-glutathionyl-8-hydroxy-7,8-dihydronaphthalene. 1-Nitronaphthalene-7,8-oxide + Glutathione <=> 1-Nitro-7-glutathionyl-8-hydroxy-7,8-dihydronaphthalene (R07024, EC 2.5.1.18). Catalysed by glutathione S-transferase: GSTO1, GSTO2, MGST3, MGST2, 102737431, 102737731, 102739149, 102739441, 102739750, GSTA4, MGST1, 102740522, 102740820, GSTM3, 102747986; prostaglandin-H2 D-isomerase / glutathione transferase: HPGDS; glutathione S-transferase kappa 1: GSTK1; glutathione S-transferase P: 102730785, 102736804.
- 1-Nitronaphthalene-5,6-oxide => 1-Nitro-5-hydroxy-6-glutathionyl-5,6-dihydronaphthalene. 1-Nitronaphthalene-5,6-oxide + Glutathione <=> 1-Nitro-5-hydroxy-6-glutathionyl-5,6-dihydronaphthalene (R07025, EC 2.5.1.18). Catalysed by glutathione S-transferase: GSTO1, GSTO2, MGST3, MGST2, 102737431, 102737731, 102739149, 102739441, 102739750, GSTA4, MGST1, 102740522, 102740820, GSTM3, 102747986; prostaglandin-H2 D-isomerase / glutathione transferase: HPGDS; glutathione S-transferase kappa 1: GSTK1; glutathione S-transferase P: 102730785, 102736804.
- 1-Nitronaphthalene-5,6-oxide => 1-Nitro-5-glutathionyl-6-hydroxy-5,6-dihydronaphthalene. 1-Nitronaphthalene-5,6-oxide + Glutathione <=> 1-Nitro-5-glutathionyl-6-hydroxy-5,6-dihydronaphthalene (R07026, EC 2.5.1.18). Catalysed by glutathione S-transferase: GSTO1, GSTO2, MGST3, MGST2, 102737431, 102737731, 102739149, 102739441, 102739750, GSTA4, MGST1, 102740522, 102740820, GSTM3, 102747986; prostaglandin-H2 D-isomerase / glutathione transferase: HPGDS; glutathione S-transferase kappa 1: GSTK1; glutathione S-transferase P: 102730785, 102736804.
- 1-Nitronaphthalene-5,6-oxide => 1-Nitro-5,6-dihydroxy-dihydronaphthalene. 1-Nitronaphthalene-5,6-oxide + H2O <=> 1-Nitro-5,6-dihydroxy-dihydronaphthalene (R07027, EC 3.3.2.9). Catalysed by microsomal epoxide hydrolase: EPHX1.
- 1-Nitronaphthalene => 1-Nitronaphthalene-5,6-oxide + 1-Nitronaphthalene-7,8-oxide. 1-Nitronaphthalene + NADPH + Oxygen + H+ <=> 1-Nitronaphthalene-5,6-oxide + NADP+ + H2O (R07022, EC 1.14.14.1, 1.14.14.-). Catalysed by cytochrome P450 family 1 subfamily A1: CYP1A1; cytochrome P450 family 1 subfamily A2: 102742108; cytochrome P450 family 2 subfamily E1: CYP2E1.
- Bromobenzene => Bromobenzene-3,4-oxide. Bromobenzene + NADPH + Oxygen + H+ <=> Bromobenzene-3,4-oxide + NADP+ + H2O (R07066, EC 1.14.14.-). Catalysed by cytochrome P450 family 2 subfamily E1: CYP2E1.
- Bromobenzene-3,4-oxide => 3,4-Dihydro-3-hydroxy-4-S-glutathionyl bromobenzene. Bromobenzene-3,4-oxide + Glutathione <=> 3,4-Dihydro-3-hydroxy-4-S-glutathionyl bromobenzene (R07069, EC 2.5.1.18). Catalysed by glutathione S-transferase: GSTO1, GSTO2, MGST3, MGST2, 102737431, 102737731, 102739149, 102739441, 102739750, GSTA4, MGST1, 102740522, 102740820, GSTM3, 102747986; prostaglandin-H2 D-isomerase / glutathione transferase: HPGDS; glutathione S-transferase kappa 1: GSTK1; glutathione S-transferase P: 102730785, 102736804.
- Bromobenzene-3,4-oxide => Bromobenzene-3,4-dihydrodiol. Bromobenzene-3,4-oxide + H2O <=> Bromobenzene-3,4-dihydrodiol (R07071, EC 3.3.2.9). Catalysed by microsomal epoxide hydrolase: EPHX1.
- 4-Bromophenol => 4-Bromophenol-2,3-epoxide. 4-Bromophenol + NADPH + Oxygen + H+ <=> 4-Bromophenol-2,3-epoxide + NADP+ + H2O (R07075, EC 1.14.14.-). Catalysed by cytochrome P450 family 2 subfamily E1: CYP2E1.
- Bromobenzene => Bromobenzene-2,3-oxide. Bromobenzene + NADPH + Oxygen + H+ <=> Bromobenzene-2,3-oxide + NADP+ + H2O (R07068, EC 1.14.14.-). Catalysed by cytochrome P450 family 2 subfamily E1: CYP2E1.
- Bromobenzene-2,3-oxide => 2,3-Dihydro-2-S-glutathionyl-3-hydroxy bromobenzene. Bromobenzene-2,3-oxide + Glutathione <=> 2,3-Dihydro-2-S-glutathionyl-3-hydroxy bromobenzene (R07070, EC 2.5.1.18). Catalysed by glutathione S-transferase: GSTO1, GSTO2, MGST3, MGST2, 102737431, 102737731, 102739149, 102739441, 102739750, GSTA4, MGST1, 102740522, 102740820, GSTM3, 102747986; prostaglandin-H2 D-isomerase / glutathione transferase: HPGDS; glutathione S-transferase kappa 1: GSTK1; glutathione S-transferase P: 102730785, 102736804.
- Bromobenzene-2,3-oxide => Bromobenzene-2,3-dihydrodiol. Bromobenzene-2,3-oxide + H2O <=> Bromobenzene-2,3-dihydrodiol (R07072, EC 3.3.2.9). Catalysed by microsomal epoxide hydrolase: EPHX1.
- Benzo[a]pyrene => Benzo[a]pyrene-4,5-oxide + Benzo[a]pyrene-9,10-oxide + Benzo[a]pyrene-7,8-oxide. Benzo[a]pyrene + NADPH + Oxygen + H+ <=> Benzo[a]pyrene-9,10-oxide + NADP+ + H2O (R07079, EC 1.14.14.1). Catalysed by cytochrome P450 family 1 subfamily A1: CYP1A1; cytochrome P450 family 1 subfamily B1: CYP1B1 (102734979).
- Benzo[a]pyrene-7,8-oxide => Benzo[a]pyrene-7,8-dihydrodiol. Benzo[a]pyrene-7,8-oxide + H2O <=> Benzo[a]pyrene-7,8-dihydrodiol (R07082, EC 3.3.2.9). Catalysed by microsomal epoxide hydrolase: EPHX1.
- Benzo[a]pyrene-7,8-dihydrodiol => 7,8-Dihydro-7-hydroxy-8-S-glutathionyl-benzo[a]pyrene. Benzo[a]pyrene-7,8-dihydrodiol + Glutathione <=> 7,8-Dihydro-7-hydroxy-8-S-glutathionyl-benzo[a]pyrene + H2O (R07084, EC 2.5.1.18). Catalysed by glutathione S-transferase: GSTO1, GSTO2, MGST3, MGST2, 102737431, 102737731, 102739149, 102739441, 102739750, GSTA4, MGST1, 102740522, 102740820, GSTM3, 102747986; prostaglandin-H2 D-isomerase / glutathione transferase: HPGDS; glutathione S-transferase kappa 1: GSTK1; glutathione S-transferase P: 102730785, 102736804.
- Benzo[a]pyrene-7,8-dihydrodiol => Benzo[a]pyrene-7,8-dihydrodiol-9,10-oxide. Benzo[a]pyrene-7,8-dihydrodiol + NADPH + Oxygen + H+ <=> Benzo[a]pyrene-7,8-dihydrodiol-9,10-oxide + NADP+ + H2O (R07085, EC 1.14.14.1). Catalysed by cytochrome P450 family 1 subfamily A1: CYP1A1; cytochrome P450 family 1 subfamily B1: CYP1B1.
- 9-Hydroxybenzo[a]pyrene => 9-Hydroxybenzo[a]pyrene-4,5-oxide. 9-Hydroxybenzo[a]pyrene + NADPH + Oxygen + H+ <=> 9-Hydroxybenzo[a]pyrene-4,5-oxide + NADP+ + H2O (R07087, EC 1.14.14.1). Catalysed by cytochrome P450 family 1 subfamily A1: CYP1A1; cytochrome P450 family 1 subfamily B1: CYP1B1.
- Benzo[a]pyrene-4,5-oxide => 4,5-Dihydro-4-hydroxy-5-S-glutathionyl-benzo[a]pyrene. Benzo[a]pyrene-4,5-oxide + Glutathione <=> 4,5-Dihydro-4-hydroxy-5-S-glutathionyl-benzo[a]pyrene (R07083, EC 2.5.1.18). Catalysed by glutathione S-transferase: GSTO1, GSTO2, MGST3, MGST2, 102737431, 102737731, 102739149, 102739441, 102739750, GSTA4, MGST1, 102740522, 102740820, GSTM3, 102747986; prostaglandin-H2 D-isomerase / glutathione transferase: HPGDS; glutathione S-transferase kappa 1: GSTK1; glutathione S-transferase P: 102730785, 102736804.
- Benzo[a]pyrene => Benzo[a]pyrene-4,5-oxide + Benzo[a]pyrene-9,10-oxide + Benzo[a]pyrene-7,8-oxide. Benzo[a]pyrene + NADPH + Oxygen + H+ <=> Benzo[a]pyrene-7,8-oxide + NADP+ + H2O (R07080, EC 1.14.14.1). Catalysed by cytochrome P450 family 1 subfamily A1: CYP1A1; cytochrome P450 family 1 subfamily B1: CYP1B1.
- Benzo[a]pyrene => Benzo[a]pyrene-4,5-oxide + Benzo[a]pyrene-9,10-oxide + Benzo[a]pyrene-7,8-oxide. Benzo[a]pyrene + NADPH + Oxygen + H+ <=> Benzo[a]pyrene-4,5-oxide + NADP+ + H2O (R07081, EC 1.14.14.1). Catalysed by cytochrome P450 family 1 subfamily A1: CYP1A1; cytochrome P450 family 1 subfamily B1: CYP1B1.
- 1,1-Dichloroethylene => 2,2-Dichloroacetaldehyde. 1,1-Dichloroethylene + NADPH + Oxygen + H+ <=> 2,2-Dichloroacetaldehyde + NADP+ + H2O (R07088, EC 1.14.14.-). Catalysed by cytochrome P450 family 2 subfamily E1: CYP2E1.
- 2,2-Dichloroacetaldehyde => S-(2,2-Dichloro-1-hydroxy)ethyl glutathione. 2,2-Dichloroacetaldehyde + Glutathione <=> S-(2,2-Dichloro-1-hydroxy)ethyl glutathione (R07091, EC 2.5.1.18). Catalysed by glutathione S-transferase: GSTO1, GSTO2, MGST3, MGST2, 102737431, 102737731, 102739149, 102739441, 102739750, GSTA4, MGST1, 102740522, 102740820, GSTM3, 102747986; prostaglandin-H2 D-isomerase / glutathione transferase: HPGDS; glutathione S-transferase kappa 1: GSTK1; glutathione S-transferase P: 102730785, 102736804.
- 1,1-Dichloroethylene => 1,1-Dichloroethylene epoxide. 1,1-Dichloroethylene + NADPH + Oxygen + H+ <=> 1,1-Dichloroethylene epoxide + NADP+ + H2O (R07089, EC 1.14.14.-). Catalysed by cytochrome P450 family 2 subfamily E1: CYP2E1.
- 1,1-Dichloroethylene epoxide => 2-(S-Glutathionyl)acetyl chloride. 1,1-Dichloroethylene epoxide + Glutathione <=> 2-(S-Glutathionyl)acetyl chloride + Hydrochloric acid (R07092, EC 2.5.1.18). Catalysed by glutathione S-transferase: GSTO1, GSTO2, MGST3, MGST2, 102737431, 102737731, 102739149, 102739441, 102739750, GSTA4, MGST1, 102740522, 102740820, GSTM3, 102747986; prostaglandin-H2 D-isomerase / glutathione transferase: HPGDS; glutathione S-transferase kappa 1: GSTK1; glutathione S-transferase P: 102730785, 102736804.
- 2-(S-Glutathionyl)acetyl chloride => 2-(S-Glutathionyl)acetyl glutathione. 2-(S-Glutathionyl)acetyl chloride + Glutathione <=> 2-(S-Glutathionyl)acetyl glutathione + Hydrochloric acid (R07094, EC 2.5.1.18). Catalysed by glutathione S-transferase: GSTO1, GSTO2, MGST3, MGST2, 102737431, 102737731, 102739149, 102739441, 102739750, GSTA4, MGST1, 102740522, 102740820, GSTM3, 102747986; prostaglandin-H2 D-isomerase / glutathione transferase: HPGDS; glutathione S-transferase kappa 1: GSTK1; glutathione S-transferase P: 102730785, 102736804.
- 1,1-Dichloroethylene => Chloroacetyl chloride. 1,1-Dichloroethylene + NADPH + Oxygen + H+ <=> Chloroacetyl chloride + NADP+ + H2O (R07090, EC 1.14.14.-). Catalysed by cytochrome P450 family 2 subfamily E1: CYP2E1.
- Chloroacetyl chloride => S-(2-Chloroacetyl)glutathione. Chloroacetyl chloride + Glutathione <=> S-(2-Chloroacetyl)glutathione + Hydrochloric acid (R07093, EC 2.5.1.18). Catalysed by glutathione S-transferase: GSTO1, GSTO2, MGST3, MGST2, 102737431, 102737731, 102739149, 102739441, 102739750, GSTA4, MGST1, 102740522, 102740820, GSTM3, 102747986; prostaglandin-H2 D-isomerase / glutathione transferase: HPGDS; glutathione S-transferase kappa 1: GSTK1; glutathione S-transferase P: 102730785, 102736804.
- Trichloroethene => TCE epoxide. Trichloroethene + NADPH + Oxygen + H+ <=> TCE epoxide + NADP+ + H2O (R07098, EC 1.14.14.1, 1.14.14.-). Catalysed by cytochrome P450 family 1 subfamily A1: CYP1A1; cytochrome P450 family 1 subfamily A2: 102742108; cytochrome P450 family 2 subfamily E1: CYP2E1.
- Trichloroethene <=> Chloral. Trichloroethene + NADPH + Oxygen + H+ <=> Chloral + NADP+ + H2O (R07099, EC 1.14.14.1, 1.14.14.-). Catalysed by cytochrome P450 family 1 subfamily A1: CYP1A1; cytochrome P450 family 1 subfamily A2: 102742108; cytochrome P450 family 2 subfamily E1: CYP2E1.
- Chloral hydrate => Trichloroacetate. Chloral hydrate + NAD+ <=> Trichloroacetate + NADH + H+ (R07104, EC 1.2.1.5). Catalysed by aldehyde dehydrogenase (NAD(P)+): ALDH3B1 (102735589), ALDH3A1 (102746112).
- Chloral hydrate => Trichloroethanol. Chloral hydrate + NADH + H+ <=> Trichloroethanol + NAD+ + H2O (R07105, EC 1.1.1.1). Catalysed by S-(hydroxymethyl)glutathione dehydrogenase / alcohol dehydrogenase: ADH5 (102728452); alcohol dehydrogenase 1/7: 102729066; alcohol dehydrogenase 6: 102729666; alcohol dehydrogenase 4: ADH4 (102728760).
- Trichloroethanol <=> Trichloroethanol glucuronide. Trichloroethanol + UDP-glucuronate <=> Trichloroethanol glucuronide + UDP (R07106, EC 2.4.1.17). Catalysed by glucuronosyltransferase: UGT2B4 (102726154), UGT2A2 (102726664), 102728008, 102743236, 102743548.
- Trichloroethanol => Trichloroacetate. Trichloroethanol + 2 NADPH + 2 Oxygen + 2 H+ <=> Trichloroacetate + 2 NADP+ + 3 H2O (R07107, EC 1.14.14.-). Catalysed by cytochrome P450 family 2 subfamily E1: CYP2E1.
- Trichloroethene => S-(1,2-Dichlorovinyl)glutathione. Trichloroethene + Glutathione <=> S-(1,2-Dichlorovinyl)glutathione + Hydrochloric acid (R07100, EC 2.5.1.18). Catalysed by glutathione S-transferase: GSTO1, GSTO2, MGST3, MGST2, 102737431, 102737731, 102739149, 102739441, 102739750, GSTA4, MGST1, 102740522, 102740820, GSTM3, 102747986; prostaglandin-H2 D-isomerase / glutathione transferase: HPGDS; glutathione S-transferase kappa 1: GSTK1; glutathione S-transferase P: 102730785, 102736804.
- 1,2-Dibromoethane => 2-Bromoacetaldehyde. 1,2-Dibromoethane + NADPH + Oxygen + H+ <=> 2-Bromoacetaldehyde + NADP+ + H2O + Hydrobromic acid (R07112, EC 1.14.14.-). Catalysed by cytochrome P450 family 2 subfamily E1: CYP2E1.
- 2-Bromoacetaldehyde => S-(Formylmethyl)glutathione. 2-Bromoacetaldehyde + Glutathione <=> S-(Formylmethyl)glutathione + Hydrobromic acid (R07116, EC 2.5.1.18). Catalysed by glutathione S-transferase: GSTO1, GSTO2, MGST3, MGST2, 102737431, 102737731, 102739149, 102739441, 102739750, GSTA4, MGST1, 102740522, 102740820, GSTM3, 102747986; prostaglandin-H2 D-isomerase / glutathione transferase: HPGDS; glutathione S-transferase kappa 1: GSTK1; glutathione S-transferase P: 102730785, 102736804.
- 1,2-Dibromoethane => Glutathione episulfonium ion. 1,2-Dibromoethane + Glutathione + H+ <=> Glutathione episulfonium ion + 2 Hydrobromic acid (R07113, EC 2.5.1.18). Catalysed by glutathione S-transferase: GSTO1, GSTO2, MGST3, MGST2, 102737431, 102737731, 102739149, 102739441, 102739750, GSTA4, MGST1, 102740522, 102740820, GSTM3, 102747986; prostaglandin-H2 D-isomerase / glutathione transferase: HPGDS; glutathione S-transferase kappa 1: GSTK1; glutathione S-transferase P: 102730785, 102736804.
- Aflatoxin B1 => Aflatoxin M1. Aflatoxin B1 + Oxygen + NADPH + H+ <=> Aflatoxin M1 + H2O + NADP+ (R09405, EC 1.14.14.1). Catalysed by cytochrome P450 family 1 subfamily A2: 102742108.
- Aflatoxin B1 => Aflatoxin B1-endo-8,9-epoxide. Aflatoxin B1 + Oxygen + NADPH + H+ <=> Aflatoxin B1-endo-8,9-epoxide + H2O + NADP+ (R09407, EC 1.14.14.1). Catalysed by cytochrome P450 family 1 subfamily A2: 102742108.
- Aflatoxin B1 => Aflatoxin B1-exo-8,9-epoxide. Aflatoxin B1 + Oxygen + NADPH + H+ <=> Aflatoxin B1-exo-8,9-epoxide + H2O + NADP+ (R09408, EC 1.14.14.1). Catalysed by cytochrome P450 family 1 subfamily A2: 102742108.
- Aflatoxin B1-exo-8,9-epoxide => Aflatoxin B1exo-8,9-epoxide-GSH. Aflatoxin B1-exo-8,9-epoxide + Glutathione <=> Aflatoxin B1exo-8,9-epoxide-GSH (R09409, EC 2.5.1.18). Catalysed by glutathione S-transferase: GSTO1, GSTO2, MGST3, MGST2, 102737431, 102737731, 102739149, 102739441, 102739750, GSTA4, MGST1, 102740522, 102740820, GSTM3, 102747986; prostaglandin-H2 D-isomerase / glutathione transferase: HPGDS; glutathione S-transferase kappa 1: GSTK1; glutathione S-transferase P: 102730785, 102736804.
- Aflatoxin B1-exo-8,9-epoxide => Aflatoxin B1 diol. Aflatoxin B1-exo-8,9-epoxide + H2O <=> Aflatoxin B1 diol (R09410, EC 3.3.2.9). Catalysed by microsomal epoxide hydrolase: EPHX1.
- Aflatoxin B1 dialdehyde <=> 1,2,3,4-Tetrahydro-alpha,7-dihydroxy-beta-(hydroxymethyl)-9-methoxy-3,4-dioxocyclopenta[c][1]benzopyran-6-propanal (R09412). Catalysed by aflatoxin B1 aldehyde reductase: AKR7A2 (102740468).
- 1,2,3,4-Tetrahydro-alpha,7-dihydroxy-beta-(hydroxymethyl)-9-methoxy-3,4-dioxocyclopenta[c][1]benzopyran-6-propanal <=> 6-[2,3-Dihydroxy-1-(hydroxymethyl)propyl]-1,2-dihydro-7-hydroxy-9-methoxy-cyclopenta[c][1]benzopyran-3,4-dione (R09414). Catalysed by aflatoxin B1 aldehyde reductase: AKR7A2.
- Aflatoxin B1 dialdehyde <=> alpha-(1,2-Dihydroxyethyl)-1,2,3,4-tetrahydro-7-hydroxy-9-methoxy-3,4-dioxocyclopenta[c][1]benzopyran-6-acetaldehyde (R09413). Catalysed by aflatoxin B1 aldehyde reductase: AKR7A2.
- alpha-(1,2-Dihydroxyethyl)-1,2,3,4-tetrahydro-7-hydroxy-9-methoxy-3,4-dioxocyclopenta[c][1]benzopyran-6-acetaldehyde <=> 6-[2,3-Dihydroxy-1-(hydroxymethyl)propyl]-1,2-dihydro-7-hydroxy-9-methoxy-cyclopenta[c][1]benzopyran-3,4-dione (R09415). Catalysed by aflatoxin B1 aldehyde reductase: AKR7A2.
- 7,12-Dimethylbenz[a]anthracene => 1a,11b-Dihydro-4,9-dimethylbenz[a]anthra[3,4-b]oxirene. 7,12-Dimethylbenz[a]anthracene + Oxygen + NADPH + H+ <=> 1a,11b-Dihydro-4,9-dimethylbenz[a]anthra[3,4-b]oxirene + H2O + NADP+ (R09416, EC 1.14.14.1). Catalysed by cytochrome P450 family 1 subfamily B1: CYP1B1.
- 1a,11b-Dihydro-4,9-dimethylbenz[a]anthra[3,4-b]oxirene => trans-3,4-Dihydro-3,4-dihydroxy-7,12-dimethylbenz[a]anthracene. 1a,11b-Dihydro-4,9-dimethylbenz[a]anthra[3,4-b]oxirene + H2O <=> trans-3,4-Dihydro-3,4-dihydroxy-7,12-dimethylbenz[a]anthracene (R09417, EC 3.3.2.9). Catalysed by microsomal epoxide hydrolase: EPHX1.
- trans-3,4-Dihydro-3,4-dihydroxy-7,12-dimethylbenz[a]anthracene => (1aalpha,2beta,3alpha,11calpha)-1a,2,3,11c-Tetrahydro-6,11-dimethylbenzo[6,7]phenanthro[3,4-b]oxirene-2,3-diol. trans-3,4-Dihydro-3,4-dihydroxy-7,12-dimethylbenz[a]anthracene + Oxygen + NADPH + H+ <=> (1aalpha,2beta,3alpha,11calpha)-1a,2,3,11c-Tetrahydro-6,11-dimethylbenzo[6,7]phenanthro[3,4-b]oxirene-2,3-diol + H2O + NADP+ (R09418, EC 1.14.14.1). Catalysed by cytochrome P450 family 1 subfamily A1: CYP1A1; cytochrome P450 family 1 subfamily B1: CYP1B1.
- 4-(N-Nitrosomethylamino)-1-(3-pyridyl)-1-butanone => 4-(Methylnitrosamino)-1-(3-pyridyl)-1-butanol. 4-(N-Nitrosomethylamino)-1-(3-pyridyl)-1-butanone + NADPH + H+ <=> 4-(Methylnitrosamino)-1-(3-pyridyl)-1-butanol + NADP+ (R09420, EC 1.1.1.146, 1.1.1.184). Catalysed by carbonyl reductase 1: 102728673, 102729772; carbonyl reductase 2: 102742214; carbonyl reductase 3: 102744150; corticosteroid 11-beta-dehydrogenase isozyme 1: HSD11B1 (102727001), HSD11B1L (102734536), 102743807.
- Links 4-(Methylnitrosamino)-1-(3-pyridyl)-1-butanol and 4-(Methylnitrosamino)-1-(3-pyridyl)-1-butanol glucuronide. 4-(Methylnitrosamino)-1-(3-pyridyl)-1-butanol + UDP-glucuronate <=> 4-(Methylnitrosamino)-1-(3-pyridyl)-1-butanol glucuronide + UDP (R09426, EC 2.4.1.17). Catalysed by glucuronosyltransferase: UGT2B4, UGT2A2, 102728008, 102743236, 102743548.
- Links 4-(Methylnitrosamino)-1-(3-pyridyl)-1-butanol and NNAL-N-glucuronide. 4-(Methylnitrosamino)-1-(3-pyridyl)-1-butanol + UDP-glucuronate <=> NNAL-N-glucuronide + UDP (R09427, EC 2.4.1.17). Catalysed by glucuronosyltransferase: UGT2B4, UGT2A2, 102728008, 102743236, 102743548.
- 4-(N-Nitrosomethylamino)-1-(3-pyridyl)-1-butanone => 4-[(Hydroxymethyl)nitrosoamino]-1-(3-pyridinyl)-1-butanone. 4-(N-Nitrosomethylamino)-1-(3-pyridyl)-1-butanone + Oxygen + NADPH + H+ <=> 4-[(Hydroxymethyl)nitrosoamino]-1-(3-pyridinyl)-1-butanone + H2O + NADP+ (R09421, EC 1.14.14.-). Catalysed by cytochrome P450 family 2 subfamily E1: CYP2E1.
- 4-(N-Nitrosomethylamino)-1-(3-pyridyl)-1-butanone => 4-Hydroxy-4-(methylnitrosoamino)-1-(3-pyridinyl)-1-butanone. 4-(N-Nitrosomethylamino)-1-(3-pyridyl)-1-butanone + Oxygen + NADPH + H+ <=> 4-Hydroxy-4-(methylnitrosoamino)-1-(3-pyridinyl)-1-butanone + H2O + NADP+ (R09423, EC 1.14.14.1). Catalysed by cytochrome P450 family 1 subfamily A1: CYP1A1.
- 7,12-Dimethylbenz[a]anthracene => 7,12-Dimethylbenz[a]anthracene 5,6-oxide. 7,12-Dimethylbenz[a]anthracene + Oxygen + NADPH + H+ <=> 7,12-Dimethylbenz[a]anthracene 5,6-oxide + H2O + NADP+ (R09442, EC 1.14.14.1). Catalysed by cytochrome P450 family 1 subfamily A1: CYP1A1; cytochrome P450 family 1 subfamily B1: CYP1B1.
- 7,12-Dimethylbenz[a]anthracene 5,6-oxide => trans-5,6-Dihydro-5,6-dihydroxy-7,12-dimethylbenz[a]anthracene. 7,12-Dimethylbenz[a]anthracene 5,6-oxide + H2O <=> trans-5,6-Dihydro-5,6-dihydroxy-7,12-dimethylbenz[a]anthracene (R09443, EC 3.3.2.9). Catalysed by microsomal epoxide hydrolase: EPHX1.
